# Methane metabolism - Spiroplasma alleghenense
KEGG pathway salx00680
Organism: Spiroplasma alleghenense (Prokaryotes > Bacteria > Mycoplasmatota > Spiroplasma)
Projected from a reference pathway through KEGG orthologs, so not all of it need apply to this organism.
Class: Metabolism > Energy metabolism

Formaldehyde assimilation, ribulose monophosphate pathway (module M00345, partly present):
1. D-Ribulose 5-phosphate + Formaldehyde => D-arabino-Hex-3-ulose 6-phosphate. Reaction R05338. No gene is listed for this step.
2. D-arabino-Hex-3-ulose 6-phosphate => D-Fructose 6-phosphate. Reaction R05339. No gene is listed for this step.
3. D-Fructose 6-phosphate => D-Fructose 1,6-bisphosphate. ATP + D-Fructose 6-phosphate <=> ADP + D-Fructose 1,6-bisphosphate (R00756, EC 2.7.1.11). Catalysed by 6-phosphofructokinase 1: pfkA (SALLE_v1c01780).
4. D-Fructose 1,6-bisphosphate <=> D-Glyceraldehyde 3-phosphate. D-Fructose 1,6-bisphosphate <=> Glycerone phosphate + D-Glyceraldehyde 3-phosphate (R01068, EC 4.1.2.13). Catalysed by fructose-bisphosphate aldolase, class II: fbaA (SALLE_v1c02350), gatY (SALLE_v1c10480).

Further reactions:
* Glycine => L-Serine. 5,10-Methylenetetrahydrofolate + Glycine + H2O <=> Tetrahydrofolate + L-Serine (R00945, EC 2.1.2.1). Catalysed by glycine hydroxymethyltransferase: glyA (SALLE_v1c00520).
* 2-Phospho-D-glycerate <=> Phosphoenolpyruvate. 2-Phospho-D-glycerate <=> Phosphoenolpyruvate + H2O (R00658, EC 4.2.1.11). Catalysed by enolase 1/2/3: eno (SALLE_v1c01740).
* Acetate <=> Acetyl phosphate. ATP + Acetate <=> ADP + Acetyl phosphate (R00315, EC 2.7.2.1). Catalysed by acetate kinase: ackA (SALLE_v1c07340).
* Acetyl phosphate <=> Acetyl-CoA. Acetyl-CoA + Orthophosphate <=> CoA + Acetyl phosphate (R00230, EC 2.3.1.8). Catalysed by phosphate acetyltransferase: eutD (SALLE_v1c07350).
* L-Serine => 5,10-Methylenetetrahydromethanopterin. L-Serine + 5,6,7,8-Tetrahydromethanopterin <=> 5,10-Methylenetetrahydromethanopterin + Glycine + H2O (R09099, EC 2.1.2.1). Catalysed by glycine hydroxymethyltransferase: glyA.
* 2-Phospho-D-glycerate <=> 3-Phospho-D-glycerate (R01518, EC 5.4.2.12). Catalysed by 2,3-bisphosphoglycerate-independent phosphoglycerate mutase: pgm (SALLE_v1c01560).
